1,4-dihydroxy-2-naphthoate biosynthesis in Richelia intracellularis HH01

Class: Quinol/quinone metabolism. Proteins placed by automatic annotation (unreviewed entries).

Sub-pathway: 1,4-dihydroxy-2-naphthoate from chorismate
Step 2 of 7: 2-succinyl-5-enolpyruvyl-6-hydroxy-3-cyclohexene-1-carboxylic-acid synthase (EC 2.2.1.9). Genes: menD (RINTHH_8740, M1WRN2)
  isochorismate + 2-oxoglutarate + H(+) = 5-enolpyruvoyl-6-hydroxy-2-succinyl-cyclohex-3-ene-1-carboxylate + CO2 [RHEA:25593]
Step 4 of 7: o-succinylbenzoate synthase (EC 4.2.1.113). Genes: menC (RINTHH_9890, M1WRY0)
  (1R,6R)-6-hydroxy-2-succinyl-cyclohexa-2,4-diene-1-carboxylate = 2-succinylbenzoate + H2O [RHEA:10196]
Step 6 of 7: 1,4-dihydroxy-2-naphthoyl-CoA synthase (EC 4.1.3.36). Genes: menB (RINTHH_390, M1WQ73)
  2-succinylbenzoyl-CoA + H(+) = 1,4-dihydroxy-2-naphthoyl-CoA + H2O [RHEA:26562]
Step 7 of 7: 1,4-dihydroxy-2-naphthoyl-CoA hydrolase (EC 3.1.2.28). Genes: RINTHH_5250 (M1X2E4)
  1,4-dihydroxy-2-naphthoyl-CoA + H2O = 1,4-dihydroxy-2-naphthoate + CoA + H(+) [RHEA:26309]
